Amino acids and related molecules in Skermanella aerolata KACC 11604 5416T 32
Subsystem of EMBL GEMs Skermanella aerolata KACC 11604 5416T 32, a genome-scale metabolic model of Skermanella aerolata KACC 11604 5416T 32. It holds 14 reactions and 10 genes.
The model file names no subsystems; reactions are grouped by the subsystem or pathway that their identifiers have in BiGG, VMH, KEGG or MetaCyc, so a group may be only a fragment of its pathway.

1. Acetylornithine deacetylase (ACODA_1), EC 3.5.1.14, 3.5.1.16
   N2-Acetyl-L-ornithine + H2O => Acetate + L Ornithine  (cytosol)
   Genes: WP_044429289.1

2. Ornithine carbamoyltransferase (OCBT_1), EC 2.1.3.3
   Carbamoyl phosphate + L Ornithine <=> L-Citrulline + H+ + Phosphate  (cytosol)
   Genes: WP_044431824.1

3. Ornithine transaminase (ORNTA_1), EC 2.6.1.13
   2-Oxoglutarate + L Ornithine => L-Glutamate + L-Glutamate 5-semialdehyde  (cytosol)
   Genes: WP_044435343.1

4. Histidinol phosphate transaminase (HSTPTr), EC 2.6.1.9
   L-Glutamate + 3-(Imidazol-4-yl)-2-oxopropyl phosphate => 2-Oxoglutarate + H+ + L-Histidinol phosphate  (cytosol)
   Genes: WP_044429162.1

5. Arginase (ARGN_1), EC 3.5.3.1
   L-Arginine + H2O => Urea + L Ornithine  (cytosol)
   Genes: WP_044435376.1

6. Dihydroxy acid dehydratase  2 3 dihydroxy 3 methylpentanoate (DHAD3)
   (R)-2,3-Dihydroxy-3-methylpentanoate => H2O + R 2 Oxo 3 methylpentanoate  (cytosol)
   Genes: WP_044430545.1

7. Isoleucine dehydrogenase (ILEDHr), EC 1.4.1.20, 1.4.1.9
   H2O + L-Isoleucine + Nicotinamide adenine dinucleotide <=> H+ + Nicotinamide adenine dinucleotide - reduced + Ammonium + R 2 Oxo 3 methylpentanoate  (cytosol)
   Genes: WP_044429323.1

8. Gamma glutamyltransferase (GGTAe2), EC 3.4.19, 3.4.19.13
   Reduced glutathione + H2O <=> Cys-Gly + L-Glutamate  (extracellular space)
   Genes: WP_044425579.1

9. Methylmalonate semialdehyde dehydrogenase  acylating (MMSDHir)
   Coenzyme A + Nicotinamide adenine dinucleotide + S Methylmalonate semialdehyde => CO2 + Nicotinamide adenine dinucleotide - reduced + Propanoyl-CoA  (cytosol)

10. 5 deoxyribos 5 ylhomocysteinase (RHCYS), EC 4.4.1.21
   H2O + S-Ribosyl-L-homocysteine => L-Homocysteine + D-Ribose  (cytosol)

11. L methionine R oxide reductase  trdrd (METSR_R1)
   Reduced thioredoxin + L methionine R oxide => H2O + L-Methionine + Oxidized thioredoxin  (cytosol)
   Genes: WP_044425465.1

12. L methionine R oxide  H2O2 (METSR_R2)
   Hydrogen peroxide + L-Methionine => H2O + L methionine R oxide  (cytosol)
   Genes: WP_044425465.1

13. L methionine S oxide reductase  H2O2 (METSR_S2)
   Hydrogen peroxide + L-Methionine => H2O + L Methionine S oxide  (cytosol)
   Genes: WP_044427043.1

14. L methionine S oxide reductase  trdrd (METSR_S1), EC 1.8.4.13, 1.8.4.14
   Reduced thioredoxin + L Methionine S oxide => H2O + L-Methionine + Oxidized thioredoxin  (cytosol)
   Genes: WP_044427043.1

Genes: WP_044429289.1, WP_044435376.1, WP_044430545.1, WP_044425579.1, WP_044429162.1, WP_044429323.1, WP_044425465.1, WP_044427043.1, WP_044431824.1, WP_044435343.1